# MicroRNAs in cancer - Macaca fascicularis (crab-eating macaque)
KEGG pathway mcf05206
Organism: Macaca fascicularis (crab-eating macaque) (Eukaryotes > Animals > Mammals > Primates)
Derived from the reference map by orthology, which does not show that the pathway is active here.
Class: Human Diseases > Cancer: overview

MicroRNA (miRNA) is a cluster of small non-encoding RNA molecules of 21 - 23 nucleotides in length, which controls gene expression post-transcriptionally either via the degradation of target mRNAs or the inhibition of protein translation. Using high-throughput profiling, dysregulation of miRNAs has been widely observed in different stages of cancer. The upregulation (overexpression) of specific miRNAs could lead to the repression of tumor suppressor gene expression, and conversely the downregulation of specific miRNAs could result in an increase of oncogene expression; both these situations induce subsequent malignant effects on cell proliferation, differentiation, and apoptosis that lead to tumor growth and progress. The miRNA signatures of cancer observed in various studies differ significantly. These inconsistencies occur due to the differences in the study populations and methodologies used. This pathway map shows the summarized results from various studies in 9 cancers, each of which is presented in a review article.

Genes:
  WNT3 (102129654): proto-oncogene Wnt-3 isoform X1 [K00312]
  WNT3A (102131688): protein Wnt-3a isoform X1 [K00312]
  HMOX1 (101926565): heme oxygenase 1 isoform X1 [K00510; EC 1.14.14.18]
  DNMT1 (101866610): DNA (cytosine-5)-methyltransferase 1 isoform X6 [K00558; EC 2.1.1.37]
  PIK3CA (102122725): phosphatidylinositol 4,5-bisphosphate 3-kinase catalytic subunit alpha isoform isoform X1 [K00922; EC 2.7.1.153]
  PIK3CB (102142026): phosphatidylinositol 4,5-bisphosphate 3-kinase catalytic subunit beta isoform [K00922; EC 2.7.1.153]
  PIK3CD (102143464): phosphatidylinositol 4,5-bisphosphate 3-kinase catalytic subunit delta isoform isoform X1 [K00922; EC 2.7.1.153]
  PTEN (101867036): phosphatidylinositol 3,4,5-trisphosphate 3-phosphatase and dual-specificity protein phosphatase PTEN [K01110; EC 3.1.3.16, 3.1.3.48, 3.1.3.67]
  PLCG1 (102138726): 1-phosphatidylinositol 4,5-bisphosphate phosphodiesterase gamma-1 isoform X1 [K01116; EC 3.1.4.11]
  PLAU (102135886): urokinase-type plasminogen activator isoform X1 [K01348; EC 3.4.21.73]
  MMP9 (102117693): matrix metalloproteinase-9 [K01403; EC 3.4.24.35]
  GLS (101926081): glutaminase kidney isoform, mitochondrial isoform X1 [K01425; EC 3.5.1.2]
  GLS2 (102134559): glutaminase liver isoform, mitochondrial isoform X1 [K01425; EC 3.5.1.2]
  APC2 (102123489): adenomatous polyposis coli protein 2 isoform X3 [K02085]
  APC (102126553): adenomatous polyposis coli protein isoform X7 [K02085]
  CDK6 (102140874): cyclin-dependent kinase 6 [K02091; EC 2.7.11.22]
  BCL2 (102138212): apoptosis regulator Bcl-2 [K02161]
  BCL2L2 (102146952): apoptosis regulator BCL-W [K02163]
  CASP3 (102144182): caspase-3 isoform X1 [K02187; EC 3.4.22.56]
  FZD3 (102115052): frizzled-3 isoform X2 [K02329]
  MCL1 (101925224): induced myeloid leukemia cell differentiation protein Mcl-1 isoform X2 [K02539]
  NFKB1 (102138273): nuclear factor NF-kappa-B p105 subunit isoform X3 [K02580]
  NOTCH1 (102138307): neurogenic locus notch homolog protein 1 [K02599]
  PIK3R1 (101866246): phosphatidylinositol 3-kinase regulatory subunit alpha isoform X2 [K02649]
  PIK3R2 (102124804): phosphatidylinositol 3-kinase regulatory subunit beta [K02649]
  PIK3R3 (102137291): phosphatidylinositol 3-kinase regulatory subunit gamma isoform X1 [K02649]
  PRKCA (102135875): protein kinase C alpha type isoform X2 [K02677; EC 2.7.11.13]
  HRAS (102118744): GTPase HRas [K02833]
  SOS1 (102135079): son of sevenless homolog 1 isoform X1 [K03099]
  SOS2 (102138313): son of sevenless homolog 2 isoform X1 [K03099]
  PDGFA (102126620): platelet-derived growth factor subunit A isoform X1 [K04359]
  EGFR (102138724): epidermal growth factor receptor isoform X1 [K04361; EC 2.7.10.1]
  PDGFRA (102138392): platelet-derived growth factor receptor alpha [K04363; EC 2.7.10.1]
  GRB2 (102118276): growth factor receptor-bound protein 2 isoform X1 [K04364]
  RAF1 (102125312): RAF proto-oncogene serine/threonine-protein kinase isoform X1 [K04366; EC 2.7.11.1]
  MAP2K1 (102141214): dual specificity mitogen-activated protein kinase kinase 1 isoform X1 [K04368; EC 2.7.12.2]
  MAP2K2 (102140855): dual specificity mitogen-activated protein kinase kinase 2 isoform X1 [K04369; EC 2.7.12.2]
  MAPK3 (102116996): mitogen-activated protein kinase 3 isoform X1 [K04371; EC 2.7.11.24]
  MAPK1 (102145011): mitogen-activated protein kinase 1 [K04371; EC 2.7.11.24]
  MYC (102127966): myc proto-oncogene protein [K04377]
  STMN1 (101866525): stathmin [K04381]
  CRK (101865065): adapter molecule crk isoform X1 [K04438]
  CRKL (102122623): crk-like protein [K04438]
  RPS6KA5 (102137672): ribosomal protein S6 kinase alpha-5 isoform X1 [K04445; EC 2.7.11.1]
  TP53 (102135998): cellular tumor antigen P53 [K04451]
  MAPK7 (102133212): mitogen-activated protein kinase 7 isoform X3 [K04464; EC 2.7.11.24]
  EP300 (102131731): histone acetyltransferase p300 isoform X2 [K04498; EC 2.3.1.48]
  CREBBP (102135037): CREB-binding protein isoform X2 [K04498; EC 2.3.1.48]
  CCND1 (102135329): G1/S-specific cyclin-D1 [K04503]
  RHOA (101865630): transforming protein RhoA [K04513]
  ROCK1 (102140851): rho-associated protein kinase 1 isoform X1 [K04514; EC 2.7.11.39]
  BMPR2 (102132657): bone morphogenetic protein receptor type-2 isoform X1 [K04671; EC 2.7.11.30]
  STAT3 (102118402): signal transducer and activator of transcription 3 isoform X1 [K04692]
  SOCS1 (102135411): suppressor of cytokine signaling 1 [K04694]
  PIM1 (102135814): serine/threonine-protein kinase pim-1 [K04702; EC 2.7.11.1]
  ATM (102137525): serine-protein kinase ATM isoform X5 [K04728; EC 2.7.11.1]
  ERBB2 (102146608): receptor tyrosine-protein kinase ErbB-2 isoform X1 [K05083; EC 2.7.10.1]
  ERBB3 (102115998): receptor tyrosine-protein kinase ErbB-3 isoform X2 [K05084; EC 2.7.10.1]
  PDGFRB (101867161): platelet-derived growth factor receptor beta isoform X2 [K05089; EC 2.7.10.1]
  FGFR3 (102128947): fibroblast growth factor receptor 3 isoform X1 [K05094; EC 2.7.10.1]
  MET (102123512): hepatocyte growth factor receptor isoform X1 [K05099; EC 2.7.10.1]
  VEGFA (102140241): vascular endothelial growth factor A, long form isoform X1 [K05448]
  EFNA2 (102129165): ephrin-A2 [K05462]
  EFNA1 (102133074): ephrin-A1 [K05462]
  EFNA3 (102133712): ephrin-A3 isoform X1 [K05462]
  EFNA4 (102137539): ephrin-A4 [K05462]
  EFNA5 (102141609): ephrin-A5 isoform X1 [K05462]
  ABCB1 (102145631): ATP-dependent translocase ABCB1 isoform X1 [K05658; EC 7.6.2.2]
  ABCC1 (102133648): multidrug resistance-associated protein 1 isoform X1 [K05665; EC 7.6.2.3]
  PAK4 (102136180): serine/threonine-protein kinase PAK 4 isoform X1 [K05734; EC 2.7.11.1]
  RDX (101865352): radixin isoform X1 [K05762]
  PLCG2 (102117471): 1-phosphatidylinositol 4,5-bisphosphate phosphodiesterase gamma-2 isoform X1 [K05859; EC 3.1.4.11]
  CDC25B (102135274): M-phase inducer phosphatase 2 isoform X6 [K05866; EC 3.1.3.48]
  CDC25C (101866661): M-phase inducer phosphatase 3 isoform X1 [K05867; EC 3.1.3.48]
  102121501: histone deacetylase 1/2 [K06067; EC 3.5.1.98]
  HDAC1 (102125039): histone deacetylase 1 isoform X1 [K06067; EC 3.5.1.98]
  102125090: LOW QUALITY PROTEIN: histone deacetylase 1-like [K06067; EC 3.5.1.98]
  102132397: histone deacetylase 1/2 [K06067; EC 3.5.1.98]
  HDAC2 (102140882): histone deacetylase 2 [K06067; EC 3.5.1.98]
  TNN (102125644): tenascin-N isoform X1 [K06252]
  TNXB (102131497): tenascin-X isoform X13 [K06252]
  TNR (102133064): tenascin-R isoform X1 [K06252]
  TNC (102141221): tenascin isoform X1 [K06252]
  CD44 (101867504): CD44 antigen isoform X2 [K06256]
  SHC1 (102142777): SHC-transforming protein 1 isoform X1 [K06279]
  ITGA5 (102114969): integrin alpha-5 [K06484]
  ITGB3 (102117791): integrin beta-3 isoform X1 [K06493]
  ABL1 (102115803): tyrosine-protein kinase ABL1 isoform X1 [K06619; EC 2.7.10.2]
  E2F3 (102138138): transcription factor E2F3 isoform X1 [K06620]
  CDKN2A (102135474): tumor suppressor ARF isoform X1 [K06621]
  CDKN1B (102117954): cyclin-dependent kinase inhibitor 1B isoform X2 [K06624]
  CDKN1A (102136063): cyclin-dependent kinase inhibitor 1 [K06625]
  CCNE1 (102137714): G1/S-specific cyclin-E1 isoform X1 [K06626]
  CCNE2 (102138564): G1/S-specific cyclin-E2 isoform X3 [K06626]
  MDM2 (102136323): E3 ubiquitin-protein ligase Mdm2 isoform X1 [K06643; EC 2.3.2.27]
  CDC25A (102137696): M-phase inducer phosphatase 1 isoform X1 [K06645; EC 3.1.3.48]
  IRS2 (102122241): insulin receptor substrate 2 [K07187]
  MTOR (102128371): serine/threonine-protein kinase mTOR isoform X1 [K07203; EC 2.7.11.1]
  RPTOR (102116460): regulatory-associated protein of mTOR isoform X1 [K07204]
  IKBKB (102146604): inhibitor of nuclear factor kappa-B kinase subunit beta isoform X1 [K07209; EC 2.7.11.10]
  CYP1B1 (102146810): cytochrome P450 1B1 isoform X1 [K07410; EC 1.14.14.1]
  CYP24A1 (102117231): 1,25-dihydroxyvitamin D(3) 24-hydroxylase, mitochondrial [K07436; EC 1.14.15.16]
  VIM (101864871): vimentin [K07606]
  KRAS (102131483): GTPase KRas isoform X1 [K07827]
  NRAS (102137913): GTPase NRas [K07828]
  MMP16 (102138061): matrix metalloproteinase-16 isoform X1 [K07996; EC 3.4.24.-]
  EZR (102146291): ezrin isoform X1 [K08007]
  DDIT4 (101866790): DNA damage-inducible transcript 4 protein [K08270]
  ST14 (102117178): suppressor of tumorigenicity 14 protein isoform X1 [K08670; EC 3.4.21.109]
  HMGA2 (102118074): high mobility group protein HMGI-C isoform X2 [K09283]
  HOXD10 (102127006): homeobox protein Hox-D10 [K09295]
  ZEB1 (101867139): zinc finger E-box-binding homeobox 1 isoform X1 [K09299]
  E2F2 (102128093): transcription factor E2F2 isoform X1 [K09389]
  RASSF1 (102144868): ras association domain-containing protein 1 isoform X2 [K09850]
  MDM4 (102129859): protein Mdm4 isoform X2 [K10127]
  SERPINB5 (102136678): serpin B5 [K10139]
  CCNG1 (101866042): cyclin-G1 [K10145]
  TP63 (102137688): tumor protein 63 isoform X2 [K10149]
  CCND2 (102119572): G1/S-specific cyclin-D2 isoform X1 [K10151]
  TPM1 (101864882): tropomyosin alpha-1 chain isoform X15 [K10373]
  UBE2I (102142834): SUMO-conjugating enzyme UBC9 [K10577]
  BRCA1 (102121313): breast cancer type 1 susceptibility protein isoform X2 [K10605; EC 2.3.2.27]
  HDAC4 (102115906): histone deacetylase 4 isoform X6 [K11406; EC 3.5.1.98]
  HDAC5 (102140055): histone deacetylase 5 isoform X3 [K11406; EC 3.5.1.98]
  SIRT1 (102134009): NAD-dependent protein deacetylase sirtuin-1 isoform X1 [K11411; EC 2.3.1.286]
  EZH2 (102146280): histone-lysine N-methyltransferase EZH2 isoform X5 [K11430; EC 2.1.1.356]
  BMI1 (101865056): polycomb complex protein BMI-1 [K11459]
  DICER1 (135972046): endoribonuclease Dicer [K11592; EC 3.1.26.-]
  PTGS2 (102143028): prostaglandin G/H synthase 2 [K11987; EC 1.14.99.1]
  TRIM71 (102121195): E3 ubiquitin-protein ligase TRIM71 [K12035; EC 2.3.2.27]
  MARCKS (102139983): myristoylated alanine-rich C-kinase substrate [K12561]
  HNRNPK (101865058): heterogeneous nuclear ribonucleoprotein K isoform X1 [K12886]
  102124966: LOW QUALITY PROTEIN: heterogeneous nuclear ribonucleoprotein K-like [K12886]
  TGFB2 (101925182): transforming growth factor beta-2 proprotein isoform X1 [K13376]
  SLC7A1 (107126367): solute carrier family 7 (cationic amino acid transporter), member 1 [K13863]
  BAK1 (102142357): bcl-2 homologous antagonist/killer isoform X1 [K14021]
  SLC45A3 (102115659): solute carrier family 45 member 3 [K15379]
  IRS1 (102117978): insulin receptor substrate 1 [K16172]
  BCL2L11 (102135074): bcl-2-like protein 11 isoform X4 [K16341]
  THBS1 (102130245): thrombospondin-1 [K16857]
  PDCD4 (102138949): programmed cell death protein 4 [K16865]
  TIMP3 (102141270): metalloproteinase inhibitor 3 [K16866]
  SPRY2 (102141523): protein sprouty homolog 2 [K17383]
  PDGFB (102125183): platelet-derived growth factor subunit B isoform X2 [K17386]
  KIF23 (101867470): kinesin-like protein KIF23 isoform X1 [K17387]
  CDCA5 (102117390): sororin [K17390]
  123568860: sororin [K17390]
  IGF2BP1 (102139562): insulin-like growth factor 2 mRNA-binding protein 1 isoform X1 [K17391]
  DNMT3A (102123287): DNA (cytosine-5)-methyltransferase 3A isoform X4 [K17398; EC 2.1.1.37]
  ZFPM2 (102118652): zinc finger protein ZFPM2 isoform X1 [K17442]
  SHC4 (102130383): SHC-transforming protein 4 isoform X1 [K17449]
  E2F1 (102146018): transcription factor E2F1 [K17454]
  BMF (102132688): Bcl-2-modifying factor [K17460]
  RECK (102130003): reversion-inducing-cysteine-rich protein with kazal motifs [K17461]
  PRKCE (102127282): protein kinase C epsilon type isoform X1 [K18050; EC 2.7.11.13]
  PRKCB (102116992): protein kinase C beta type isoform X1 [K19662; EC 2.7.11.13]
  PRKCG (101865773): protein kinase C gamma type [K19663; EC 2.7.11.13]
  NOTCH2 (101864989): neurogenic locus notch homolog protein 2 isoform X1 [K20994]
  NOTCH3 (102120202): neurogenic locus notch homolog protein 3 [K20995]
  NOTCH4 (101866845): neurogenic locus notch homolog protein 4 isoform X5 [K20996]
  FSCN1 (102139463): fascin [K23551]
  ZEB2 (101867452): zinc finger E-box-binding homeobox 2 isoform X3 [K23560]
  SOX4 (102136214): transcription factor SOX-4 [K23581]
  FOXP1 (102126481): forkhead box protein P1 isoform X8 [K23582]
